L-proline biosynthesis in Bifidobacterium actinocoloniiforme DSM 22766

Class: Amino-acid biosynthesis. Proteins placed by automatic annotation (unreviewed entries).

Sub-pathway: L-glutamate 5-semialdehyde from L-glutamate
Step 1 of 2: glutamate 5-kinase (EC 2.7.2.11). Genes: proB (BACT_1263, A0A086Z209)
  L-glutamate + ATP = L-glutamyl 5-phosphate + ADP [RHEA:14877]
Step 2 of 2: glutamate-5-semialdehyde dehydrogenase (EC 1.2.1.41). Genes: proA (BACT_0782, A0A086Z0N0)
  L-glutamate 5-semialdehyde + phosphate + NADP(+) = L-glutamyl 5-phosphate + NADPH + H(+) [RHEA:19541]

Sub-pathway: L-proline from L-glutamate 5-semialdehyde
Step 1 of 1: pyrroline-5-carboxylate reductase (EC 1.5.1.2). Genes: proC (BACT_0552, A0A086Z001)
  L-proline + NAD(+) = (S)-1-pyrroline-5-carboxylate + NADH + 2 H(+) [RHEA:14105]
  L-proline + NADP(+) = (S)-1-pyrroline-5-carboxylate + NADPH + 2 H(+) [RHEA:14109]
